Organism: Pisum sativum
Source: MapMan bin assignment (PLAZA 5.0)

Component (1):
Psat6g243280

Component (1):
Psat7g233440

MapMan bin: DNA damage response > nonhomologous end-joining (NHEJ) repair > Ku70-Ku80 helicase complex
Identifier: 14.4.1
Parent bin: DNA damage response > nonhomologous end-joining (NHEJ) repair
Child terms with annotated genes: DNA damage response > nonhomologous end-joining (NHEJ) repair > Ku70-Ku80 helicase complex > component KU70 (1); DNA damage response > nonhomologous end-joining (NHEJ) repair > Ku70-Ku80 helicase complex > component KU80 (1)
